Sec pathway in Deferribacter desulfuricans SSM1

Genome GCF_000010985.1 (Deferribacterota); 7 of 9 orthologous groups present.

- SecA, Preprotein translocase subunit SecA (COG0653): DEFDS_RS00230 (WP_013006806.1, 858 aa)
- SecE, Preprotein translocase subunit SecE (COG0690): DEFDS_RS08975 (WP_013008486.1, 60 aa)
- SecG, Protein translocase subunit SecG (COG1314): DEFDS_RS00660 (WP_013006890.1, 105 aa)
- SecY, Preprotein translocase subunit SecY (COG0201): DEFDS_RS08815 (WP_013008454.1, 437 aa)
- Srp, Signal recognition particle GTPase Srp/Ffh (COG0541): DEFDS_RS01300 (WP_013007011.1, 447 aa)
- FtsY, Signal recognition particle GTPase FtsY (COG0552): DEFDS_RS06730 (WP_013008049.1, 388 aa)
- YidC, Membrane protein insertase Oxa1/YidC/SpoIIIJ (COG0706): DEFDS_RS01760 (WP_013007098.1, 504 aa)
Not found in this genome: SecB (COG1952), Oxa1 (COG1422)
